Lipoprotein biosynthesis (diacylglyceryl transfer) in Acetobacter pasteurianus NBRC 3278

Class: Protein modification. Proteins placed by automatic annotation (unreviewed entries).

Member: phosphatidylglycerol--prolipoprotein diacylglyceryl transferase (EC 2.5.1.145). Genes: lgt (NBRC3278_2127, A0A401X5C0)
  L-cysteinyl-[prolipoprotein] + a 1,2-diacyl-sn-glycero-3-phospho-(1'-sn-glycerol) = an S-1,2-diacyl-sn-glyceryl-L-cysteinyl-[prolipoprotein] + sn-glycerol 1-phosphate + H(+) [RHEA:56712]
